Peptidoglycan recycling in Comamonas suwonensis

Class: Cell wall biogenesis. Proteins placed by automatic annotation (unreviewed entries).

Member: anhydro-N-acetylmuramic acid kinase (EC 2.7.1.170). Genes: anmK (HF327_014400, A0A843B9B8), anmK (HF327_017245, A0A843BGH7)
  1,6-anhydro-N-acetyl-beta-muramate + ATP + H2O = N-acetyl-D-muramate 6-phosphate + ADP + H(+) [RHEA:24952]
